MapMan bin: Protein biosynthesis > ribosome biogenesis > rRNA biosynthesis > ITS2 rRNA removal > polynucleotide kinase (GRC3)
Species: Actinidia chinensis
Database: MapMan bin assignment (PLAZA 5.0)
Identifier: 17.1.1.9.2
Parent bin: Protein biosynthesis > ribosome biogenesis > rRNA biosynthesis > ITS2 rRNA removal

Genes assigned to this bin (1):
- Actinidia04945
